One subsystem of Lelliottia_amnigena_S30_bc30__testmultiplegenomes_RAST_fbamodel_SEED_model (TheMEMOLab/SalmonMicrobialGenomeAtlas_SMGA), a genome-scale metabolic model of Lelliottia amnigena: 4 reactions and 10 genes.
The model file names no subsystems; reactions are grouped by the subsystem or pathway that their identifiers have in BiGG, VMH, KEGG or MetaCyc, so a group may be only a fragment of its pathway.

1. glycerol NAD plus 2 oxidoreductase, EC 1.1.1.6
   NAD + Glycerol ⇌ NADH + H+ + Glycerone  (cytosol_0)
   Genes: Lelliottia_amnigena_S30_bc30__testmultiplegenomes.RAST.CDS.2275 or Lelliottia_amnigena_S30_bc30__testmultiplegenomes.RAST.CDS.2274

2. ATP:glycerone phosphotransferase, EC 2.7.1.29
   ATP + Glycerone → ADP + H+ + Glycerone-phosphate  (cytosol_0)
   Genes: Lelliottia_amnigena_S30_bc30__testmultiplegenomes.RAST.CDS.2699

3. ATP:glycerol 3-phosphotransferase, EC 2.7.1.30
   ATP + Glycerol → ADP + H+ + Glycerol-3-phosphate  (cytosol_0)
   Genes: Lelliottia_amnigena_S30_bc30__testmultiplegenomes.RAST.CDS.2257

4. Glycerol:NAD+ oxidoreductase, EC 1.1.1.-, 1.1.1.1, 1.1.1.21
   NAD + Glycerol ⇌ NADH + H+ + D-Glyceraldehyde  (cytosol_0)
   Genes: Lelliottia_amnigena_S30_bc30__testmultiplegenomes.RAST.CDS.322 or Lelliottia_amnigena_S30_bc30__testmultiplegenomes.RAST.CDS.320 or Lelliottia_amnigena_S30_bc30__testmultiplegenomes.RAST.CDS.321 or Lelliottia_amnigena_S30_bc30__testmultiplegenomes.RAST.CDS.4247 or Lelliottia_amnigena_S30_bc30__testmultiplegenomes.RAST.CDS.1966 or Lelliottia_amnigena_S30_bc30__testmultiplegenomes.RAST.CDS.2700

Subsystem: Glycerolipid metabolism